One subsystem of EMBL GEMs Algoriphagus aquimarinus DSM 23399, a genome-scale metabolic model of Algoriphagus aquimarinus DSM 23399: 87 reactions and 46 genes.
The model file names no subsystems; reactions are grouped by the subsystem or pathway that their identifiers have in BiGG, VMH, KEGG or MetaCyc, so a group may be only a fragment of its pathway.

- AMP + ATP <-> 2 ADP in the cytosol. Adenylate kinase (EC 2.7.4.3), encoded by WP_092894734.1.
- AMP + GTP <-> ADP + GDP in the cytosol. Adentylate kinase (GTP) (EC 2.7.4.4), encoded by WP_092894668.1 or WP_092894734.1.
- ATP -> CAMP + Diphosphate in the cytosol. Adenylate cyclase (EC 4.6.1.1), encoded by WP_092894520.1 or WP_092894556.1 or WP_092900876.1 or WP_092902121.1.
- CAMP + H2O -> AMP + H+ in the cytosol. 3',5'-cyclic-nucleotide phosphodiesterase (EC 3.1.4.53), encoded by WP_092894331.1.
- 2 ATP + H+ -> P1,P4-Bis(5'-adenosyl) tetraphosphate + Diphosphate in the cytosol. Ap4A synthetase (EC 2.7.7), encoded by WP_092898493.1.
- P1,P4-Bis(5'-adenosyl) tetraphosphate + H2O -> 2 ADP + 2 H+ in the cytosol. Ap4A hydrolase (EC 3.6.1.41), no gene assigned.
- ATP + H+ + H2O -> ITP + Ammonium in the cytosol. ATP amine hydrolysis (spontaneous) (EC 3.5.4.18), spontaneous (no gene).
- AMP + ITP <-> ADP + IDP in the cytosol. Adentylate kinase (ITP), encoded by WP_092894734.1.
- H2O + ITP -> H+ + IDP + Phosphate in the cytosol. Nucleoside-triphosphatase (ITP) (EC 3.6.1.5), encoded by WP_092894491.1 or WP_092894707.1.
- H2O + ITP -> H+ + IMP + Diphosphate in the cytosol. Nucleoside triphosphate pyrophosphorylase (itp) (EC 3.6.1.8), encoded by WP_092899208.1 or WP_092901950.1.
- H2O + IMP -> Inosine + Phosphate in the cytosol. 5'-nucleotidase (IMP) (EC 3.1.3.5), encoded by WP_092895222.1.
- Inosine + Phosphate <-> Hypoxanthine + Alpha-D-Ribose 1-phosphate in the cytosol. Purine-nucleoside phosphorylase (Inosine) (EC 2.4.2.15), encoded by WP_092894166.1 or WP_092894792.1.
- H2O + Hypoxanthine + NAD+ -> H+ + NADH + Xanthine in the cytosol. Hypoxanthine dehydrogenase (EC 1.17.1.4), encoded by WP_092895145.1 or WP_092895571.1.
- Phosphate + Xanthosine <-> Alpha-D-Ribose 1-phosphate + Xanthine in the cytosol. Purine-nucleoside phosphorylase (Xanthosine) (EC 2.4.2.1), encoded by WP_092894166.1 or WP_092894792.1.
- Adenosine + Phosphate <-> Adenine + Alpha-D-Ribose 1-phosphate in the cytosol. Purine-nucleoside phosphorylase (Adenosine) (EC 2.4.2.1), encoded by WP_092894166.1 or WP_092894792.1.
- Adenine + H+ + H2O -> Hypoxanthine + Ammonium in the cytosol. Adenine deaminase (EC 3.5.4.2), encoded by WP_092898963.1 or WP_092900575.1.
- Hypoxanthine + 5-Phospho-alpha-D-ribose 1-diphosphate -> IMP + Diphosphate in the cytosol. Hypoxanthine phosphoribosyltransferase (Hypoxanthine) (EC 2.4.2.8), encoded by WP_092894735.1.
- Deoxyinosine + Phosphate <-> 2-Deoxy-D-ribose 1-phosphate + Hypoxanthine in the cytosol. Purine-nucleoside phosphorylase (Deoxyinosine) (EC 2.4.2.4), encoded by WP_092894166.1 or WP_092894792.1.
- Deoxyuridine + Phosphate <-> 2-Deoxy-D-ribose 1-phosphate + Uracil in the cytosol. Deoxyuridine phosphorylase (EC 2.4.2.4), encoded by WP_092894166.1 or WP_092894792.1.
- Deoxyadenosine + Phosphate <-> 2-Deoxy-D-ribose 1-phosphate + Adenine in the cytosol. Purine-nucleoside phosphorylase (Deoxyadenosine) (EC 2.4.2.1), encoded by WP_092894166.1 or WP_092894792.1.
- Deoxyguanosine + Phosphate <-> 2-Deoxy-D-ribose 1-phosphate + Guanine in the cytosol. Purine-nucleoside phosphorylase (Deoxyguanosine) (EC 2.4.2.4), encoded by WP_092894166.1 or WP_092894792.1.
- Guanine + 5-Phospho-alpha-D-ribose 1-diphosphate -> GMP + Diphosphate in the cytosol. Guanine phosphoribosyltransferase (EC 2.4.2.8), encoded by WP_092894735.1.
- ATP + GMP <-> ADP + GDP in the cytosol. Guanylate kinase (GMP:ATP) (EC 2.7.4.8), encoded by WP_092894668.1.
- GMP + H2O -> Guanosine + Phosphate in the cytosol. 5'-nucleotidase (GMP) (EC 3.1.3.5), encoded by WP_092895222.1.
- Guanosine + Phosphate <-> Guanine + Alpha-D-Ribose 1-phosphate in the cytosol. Purine-nucleoside phosphorylase (Guanosine) (EC 2.4.2.15), encoded by WP_092894166.1 or WP_092894792.1.
- 5-Phospho-alpha-D-ribose 1-diphosphate + Uracil -> Diphosphate + UMP in the cytosol. Uracil phosphoribosyltransferase (EC 2.4.2.9), encoded by WP_092894728.1 or WP_092901464.1.
- H2O + UMP -> Phosphate + Uridine in the cytosol. 5'-nucleotidase (UMP) (EC 3.1.3.5), encoded by WP_092895222.1 or WP_092896581.1.
- ATP + Uridine -> ADP + H+ + UMP in the cytosol. Uridine kinase  ATPUridine (EC 2.7.1.48), encoded by WP_092901953.1.
- ATP + UMP <-> ADP + UDP in the cytosol. UMP kinase (EC 2.7.4.4), encoded by WP_092894651.1 or WP_092898961.1.
- GTP + Uridine -> GDP + H+ + UMP in the cytosol. Uridine kinase (GTP:Uridine) (EC 2.7.1.48), encoded by WP_092901953.1.
- H2O + NAD+ + Xanthine -> H+ + NADH + Urate in the cytosol. Xanthine dehydrogenase (EC 1.17.1.4), encoded by WP_092895145.1 or WP_092895571.1.
- 5-Phospho-alpha-D-ribose 1-diphosphate + Xanthine -> Diphosphate + Xanthosine 5'-phosphate in the cytosol. Xanthine phosphoribosyltransferase (EC 2.4.2.8), no gene assigned.
- H2O + Xanthosine 5'-phosphate -> Phosphate + Xanthosine in the cytosol. 5'-nucleotidase (XMP) (EC 3.1.3.5), encoded by WP_092895222.1.
- Cytosine + H+ + H2O -> Ammonium + Uracil in the cytosol. Cytosine deaminase (EC 3.5.4.1), encoded by WP_092894571.1 or WP_092900011.1.
- ATP + CMP <-> ADP + CDP in the cytosol. Cytidylate kinase (CMP) (EC 2.7.4.25), encoded by WP_092898961.1.
- ATP + CDP <-> ADP + CTP in the cytosol. Nucleoside-diphosphate kinase (ATP:CDP) (EC 2.7.4.6), encoded by WP_092901871.1.
- CTP + H2O -> CDP + H+ + Phosphate in the cytosol. Nucleoside-triphosphatase (CTP) (EC 3.6.1.5), encoded by WP_092894707.1.
- CDP + Reduced thioredoxin -> DCDP + H2O + Oxidized thioredoxin in the cytosol. Ribonucleoside-diphosphate reductase (CDP) (EC 1.17.4.1), encoded by WP_092894883.1 or WP_092898939.1 or WP_092901422.1 or (WP_092902054.1 and WP_092902060.1).
- ATP + DCMP <-> ADP + DCDP in the cytosol. Cytidylate kinase (dCMP) (EC 2.7.4.25), encoded by WP_092898961.1.
- ATP + DCDP <-> ADP + DCTP in the cytosol. Nucleoside-diphosphate kinase (ATP:dCDP) (EC 2.7.4.6), encoded by WP_092901871.1.
- DCTP + H2O -> DCMP + H+ + Diphosphate in the cytosol. Nucleoside triphosphate pyrophosphorylase (dctp) (EC 3.6.1.65), encoded by WP_092899208.1.
- DCMP + H2O -> Deoxycytidine + Phosphate in the cytosol. 5'-nucleotidase (dCMP) (EC 3.1.3.89), encoded by WP_092895222.1.
- Deoxycytidine + H+ + H2O -> Deoxyuridine + Ammonium in the cytosol. Deoxycytidine deaminase (EC 3.5.4.5), encoded by WP_092899076.1.
- ATP + Deoxyuridine -> ADP + DUMP + H+ in the cytosol. Deoxyuridine kinase (ATP:Deoxyuridine) (EC 2.7.1.21), encoded by WP_092894190.1.
- DUMP + H2O -> Deoxyuridine + Phosphate in the cytosol. 5'-nucleotidase (dUMP) (EC 3.1.3.89), encoded by WP_092895222.1 or WP_092896581.1.
- DUMP + 5,10-Methylenetetrahydrofolate -> 7,8-Dihydrofolate + DTMP in the cytosol. Thymidylate synthase (EC 2.1.1.45), encoded by WP_092897522.1.
- ATP + DTMP <-> ADP + DTDP in the cytosol. DTMP kinase (EC 2.7.4.9), no gene assigned.
- ATP + DTDP <-> ADP + DTTP in the cytosol. Nucleoside-diphosphate kinase (ATP:dTDP) (EC 2.7.4.6), encoded by WP_092901871.1.
- DTTP + H2O -> DTMP + H+ + Diphosphate in the cytosol. Nucleoside triphosphate pyrophosphorylase (dttp) (EC 3.6.1.19), encoded by WP_092899208.1.
- DTMP + H2O -> Phosphate + Thymidine in the cytosol. 5'-nucleotidase (dTMP) (EC 3.1.3.89), encoded by WP_092895222.1 or WP_092896581.1.
- ATP + Thymidine -> ADP + DTMP + H+ in the cytosol. Thymidine kinase (ATP:thymidine) (EC 2.7.1.21), encoded by WP_092894190.1.
- ATP + DUMP <-> ADP + DUDP in the cytosol. Uridylate kinase (dUMP) (EC 2.7.4.9), encoded by WP_092898961.1.
- ATP + DUDP <-> ADP + DUTP in the cytosol. Nucleoside-diphosphate kinase (ATP:dUDP) (EC 2.7.4.6), encoded by WP_092901871.1.
- DUTP + H2O -> DUMP + H+ + Diphosphate in the cytosol. DUTP diphosphatase (EC 3.6.1.23), encoded by WP_092899208.1.
- CTP + H2O -> CMP + H+ + Diphosphate in the cytosol. Nucleoside triphosphate pyrophosphorylase (ctp) (EC 3.6.1.8), encoded by WP_092899208.1.
- 2 GTP -> 2 Diphosphate + Cyclic diguanosine monophosphate in the cytosol. Diguanylate cyclase, encoded by WP_092894331.1 or WP_092896924.1 or WP_092899567.1 or WP_092900056.1 or WP_092900713.1.
- GTP + H+ + H2O -> Ammonium + XTP in the cytosol. GTP amine hydrolysis (spontaneous), spontaneous (no gene).
- H2O + XTP -> H+ + Diphosphate + Xanthosine 5'-phosphate in the cytosol. Nucleoside triphosphate pyrophosphorylase (xtp) (EC 3.6.1.66), encoded by WP_092901950.1.
- H2O + 5-Phosphoguanylyl(3->5)guanosine -> 2 GMP + H+ in the cytosol. Linear diguanylate phosphodiesterase, no gene assigned.
- ATP + GDP <-> ADP + GTP in the cytosol. Nucleoside-diphosphate kinase (ATP:GDP) (EC 2.7.4.6), encoded by WP_092901871.1.
- ATP + UDP <-> ADP + UTP in the cytosol. Nucleoside-diphosphate kinase (ATP:UDP) (EC 2.7.4.6), encoded by WP_092901871.1.
- H2O + UTP -> H+ + Diphosphate + UMP in the cytosol. Nucleoside triphosphate pyrophosphorylase (utp) (EC 3.6.1.8), encoded by WP_092899208.1.
- ATP + H+ + Nicotinate D-ribonucleotide <-> Deamino-NAD+ + Diphosphate in the cytosol. Nicotinate-nucleotide adenylyltransferase (EC 2.7.7.18), encoded by WP_092894667.1.
- CMP + H2O -> Cytidine + Phosphate in the cytosol. 5'-nucleotidase (CMP) (EC 3.1.3.91), encoded by WP_092895222.1.
- Cytidine + H+ + H2O -> Ammonium + Uridine in the cytosol. Cytidine deaminase (EC 3.5.4.5), encoded by WP_092899076.1.
- ATP + Cytidine -> ADP + CMP + H+ in the cytosol. ATP:cytidine 5'-phosphotransferase (EC 2.7.1.48), encoded by WP_092901953.1.
- Cytidine + GTP -> CMP + GDP + H+ in the cytosol. Cytidine kinase (GTP) (EC 2.7.1.48), encoded by WP_092901953.1.
- AMP + H2O -> Adenosine + Phosphate in the cytosol. 5'-nucleotidase (AMP) (EC 3.1.3.5), encoded by WP_092895222.1.
- Adenosine + ATP -> ADP + AMP + H+ in the cytosol. Adenosine kinase (EC 2.7.1.74), encoded by WP_092894734.1 or WP_092897893.1 or WP_092900493.1.
- GTP + H2O -> GDP + H+ + Phosphate in the cytosol. Nucleoside-triphosphatase (GTP) (EC 3.6.5.6), encoded by WP_092894707.1.
- GTP + H2O -> GMP + H+ + Diphosphate in the cytosol. Nucleoside triphosphate pyrophosphorylase (gtp) (EC 3.6.1.8), encoded by WP_092899208.1.
- ATP + H2O -> AMP + H+ + Diphosphate in the cytosol. Nucleoside triphosphate pyrophosphorylase (atp) (EC 3.6.1.8), encoded by WP_092899208.1.
- ADP + Reduced thioredoxin -> DADP + H2O + Oxidized thioredoxin in the cytosol. Ribonucleoside-diphosphate reductase (ADP) (EC 1.17.4.1), encoded by WP_092894883.1 or WP_092898939.1 or WP_092901422.1 or (WP_092902054.1 and WP_092902060.1).
- ATP + DAMP <-> ADP + DADP in the cytosol. Deoxyadenylate kinase (EC 2.7.4.3), encoded by WP_092894734.1 or WP_092898575.1.
- ATP + DADP <-> ADP + DATP in the cytosol. Nucleoside-diphosphate kinase (ATP:dADP) (EC 2.7.4.6), encoded by WP_092901871.1.
- DATP + H+ + H2O -> DITP + Ammonium in the cytosol. DATP amine hydrolysis (spontaneous), spontaneous (no gene).
- DITP + H2O -> DIMP + H+ + Diphosphate in the cytosol. Nucleoside triphosphate pyrophosphorylase (ditp) (EC 3.6.1.66), encoded by WP_092899208.1 or WP_092901950.1.
- DIMP + H2O -> Deoxyinosine + Phosphate in the cytosol. 5'-nucleotidase (dIMP), no gene assigned.
- DATP + H2O -> DAMP + H+ + Diphosphate in the cytosol. Nucleoside triphosphate pyrophosphorylase (datp) (EC 3.6.1.19), encoded by WP_092899208.1.
- DAMP + H2O -> Deoxyadenosine + Phosphate in the cytosol. 5'-nucleotidase (dAMP) (EC 3.1.3.89), encoded by WP_092895222.1.
- GDP + Reduced thioredoxin -> DGDP + H2O + Oxidized thioredoxin in the cytosol. Ribonucleoside-diphosphate reductase (GDP) (EC 1.17.4.1), encoded by WP_092894883.1 or WP_092898939.1 or WP_092901422.1 or (WP_092902054.1 and WP_092902060.1).
- ATP + DGMP <-> ADP + DGDP in the cytosol. Deoxyguanylate kinase (dGMP:ATP) (EC 2.7.4.8), encoded by WP_092894668.1.
- ATP + DGDP <-> ADP + DGTP in the cytosol. Nucleoside-diphosphate kinase (ATP:dGDP) (EC 2.7.4.6), encoded by WP_092901871.1.
- DGTP + H2O -> DGMP + H+ + Diphosphate in the cytosol. Nucleoside triphosphate pyrophosphorylase (dgtp) (EC 3.6.1.19), encoded by WP_092899208.1.
- DGMP + H2O -> Deoxyguanosine + Phosphate in the cytosol. 5'-nucleotidase (dGMP) (EC 3.1.3.89), encoded by WP_092895222.1.
- DGTP + H2O -> Deoxyguanosine + Inorganic triphosphate in the cytosol. Nucleoside triphosphate tripolyhydrolase (EC 3.1.5.1), encoded by WP_092894564.1.
- Reduced thioredoxin + UDP -> DUDP + H2O + Oxidized thioredoxin in the cytosol. Ribonucleoside-diphosphate reductase (UDP) (EC 1.17.4.1), encoded by WP_092894883.1 or WP_092898939.1 or WP_092901422.1 or (WP_092902054.1 and WP_092902060.1).

Subsystem: Nucleotide Salvage Pathway